Inositol phosphate metabolism in Torulaspora delbrueckii
Subsystem of Path2Models BMID000000142483, a genome-scale metabolic model of Torulaspora delbrueckii. It holds 14 reactions and 11 genes.
The model assigns no subsystems; reactions are grouped by the KEGG pathway of their KEGG reaction, so a group may be only a fragment of its pathway. Arrows are two-way because the pipeline did not curate directions.

1. D-glyceraldehyde-3-phosphate aldose-ketose-isomerase, EC 5.3.1.1
   glycerone phosphate <-> D-glyceraldehyde 3-phosphate  (intracellular)
   Genes: TPI1
   KEGG R01015

2. myo-Inositol:oxygen oxidoreductase, EC 1.13.99.1
   H(+) + H2O + D-glucopyranuronate <-> myo-inositol + dioxygen  (intracellular)
   Genes: TDEL0F02590
   KEGG R01184

3. 1D-myo-Inositol 4-phosphate phosphohydrolase, EC 3.1.3.25
   H2O + 1D-myo-inositol 4-phosphate(2-) <-> myo-inositol + phosphate  (intracellular)
   Genes: TDEL0E03410
   KEGG R01186

4. 1D-myo-Inositol 3-phosphate phosphohydrolase, EC 3.1.3.25
   H2O + 1D-myo-inositol 3-phosphate(2-) <-> myo-inositol + phosphate  (intracellular)
   Genes: TDEL0E03410
   KEGG R01187

5. 1D-myo-Inositol 1-phosphate phosphohydrolase, EC 3.1.3.25
   H2O + 1D-myo-inositol 1-phosphate(2-) <-> myo-inositol + phosphate  (intracellular)
   Genes: TDEL0E03410
   KEGG R01185

6. CDP-diacylglycerol:myo-inositol 3-phosphatidyltransferase, EC 2.7.8.11
   H(+) + CMP + a 1-phosphatidyl-1D-myo-inositol <-> myo-inositol + a CDP-diacylglycerol  (intracellular)
   Genes: PIS1
   KEGG R01802

7. 1D-myo-inositol-3-phosphate lyase (isomerizing), EC 5.5.1.4
   beta-D-glucose 6-phosphate(2-) <-> 1D-myo-inositol 3-phosphate(2-)  (intracellular)
   Genes: INO1
   KEGG R07324

8. ATP:1-phosphatidyl-1D-myo-inositol-4-phosphate 5-phosphotransferase, EC 2.7.1.154, 2.7.1.68
   H(+) + 1-phosphatidyl-1D-myo-inositol 3,4-bisphosphate + ADP <-> 1-phosphatidyl-1D-myo-inositol 4-phosphate + ATP  (intracellular)
   Genes: MSS4
   KEGG R03469, R05795

9. ATP:1-Phosphatidyl-1D-myo-inositol 4-phosphotransferase, EC 2.7.1.67
   H(+) + 1-phosphatidyl-1D-myo-inositol 4-phosphate + ADP <-> ATP + a 1-phosphatidyl-1D-myo-inositol  (intracellular)
   Genes: PIK1 or STT4
   KEGG R03361

10. ATP:1-phosphatidyl-1D-myo-inositol 3-phosphotransferase, EC 2.7.1.137
   H(+) + 1-phosphatidyl-1D-myo-inositol 5-phosphate(3-) + ADP <-> ATP + a 1-phosphatidyl-1D-myo-inositol  (intracellular)
   Genes: VPS34
   KEGG R03362

11. 1-Phosphatidyl-1D-myo-inositol 3-phosphate 3-phosphohydrolase, EC 3.1.3.-, 3.1.3.64
   H2O + 1-phosphatidyl-1D-myo-inositol 5-phosphate(3-) <-> a 1-phosphatidyl-1D-myo-inositol + phosphate  (intracellular)
   Genes: VPS34
   KEGG R03363

12. Phosphatidyl-myo-inositol-4,5-bisphosphate 4-phosphohydrolase, EC 3.1.3.36, 3.1.3.64
   H2O + 1-phosphatidyl-1D-myo-inositol 3,4-bisphosphate <-> 1-phosphatidyl-1D-myo-inositol 4-phosphate + phosphate  (intracellular)
   Genes: MSS4
   KEGG R04404, R06875

13. 1-Phosphatidyl-1D-myo-inositol-4,5-bisphosphate inositoltrisphosphohydrolase, EC 3.1.4.11
   H2O + 1-phosphatidyl-1D-myo-inositol 3,4-bisphosphate <-> H(+) + 1D-myo-inositol 1,4,5-trisphosphate + 1,2-diacyl-sn-glycerol  (intracellular)
   Genes: PLC1
   KEGG R03435

14. ATP:1-phosphatidyl-1D-myo-inositol-3-phosphate 5-phosphotransferase, EC 2.7.1.150
   H(+) + ADP + 1-phosphatidyl-1D-myo-inositol 3,5-bisphosphate <-> ATP + 1-phosphatidyl-1D-myo-inositol 5-phosphate(3-)  (intracellular)
   Genes: FAB1
   KEGG R05802